One subsystem of Gut microbiome atlas model msp_1179, a genome-scale metabolic model of unclassified Clostridiales 2 (metagenomic species pangenome msp_1179): 46 reactions.
The model file names no subsystems; reactions are grouped by the subsystem or pathway that their identifiers have in BiGG, VMH, KEGG or MetaCyc, so a group may be only a fragment of its pathway.

reaction | equation | compartment | EC | gene rule | PMID
Acetyl-CoA:carbon-dioxide ligase (ADP-forming) | ATP + Acetyl-CoA + H2CO3 <-> ADP + Phosphate + H+ + Malonyl-CoA | cytosol | 6.4.1.2 | - | -
malonyl-ACP:[acyl-carrier-protein] transferase | Malonyl-CoA + ACP <-> CoA + Malonyl-acyl-carrierprotein- | cytosol | 2.3.1.0, 2.3.1.39, 2.3.1.85, 2.3.1.86 | - | -
Octanoyl-[acyl-carrier protein]:malonyl-[acyl-carrier-protein] | H+ + Octanoyl-ACP + Malonyl-acyl-carrierprotein- -> CO2 + 3-oxodecanoyl-acp + ACP | cytosol | 2.3.1.41, 2.3.1.85, 2.3.1.86, 2.3.1.179, 2.3.1.180 | - | -
(3R)-3-Hydroxydecanoyl-[acyl-carrier-protein]:NADP+ oxidoreductase | NADPH + H+ + 3-oxodecanoyl-acp -> NADP + (R)-3-Hydroxydecanoyl-[acyl-carrier protein] | cytosol | 1.1.1.100, 2.3.1.85, 2.3.1.86 | - | -
(3R)-3-Hydroxybutanoyl-[acyl-carrier-protein] hydro-lyase | (R)-3-Hydroxydecanoyl-[acyl-carrier protein] <-> H2O + (2E)-Decenoyl-[acp] | cytosol | 2.3.1.85, 2.3.1.86, 4.2.1.58, 4.2.1.60, 4.2.1.61 | - | -
Decanoyl-[acyl-carrier protein]:malonyl-CoA | NADH + H+ + (2E)-Decenoyl-[acp] -> NAD + Decanoyl-ACP | cytosol | 1.3.1.9, 2.3.1.86 | - | -
Decanoyl-[acyl-carrier protein]:malonyl-[acyl-carrier-protein] | H+ + Decanoyl-ACP + Malonyl-acyl-carrierprotein- -> CO2 + 3-oxododecanoyl-acp + ACP | cytosol | 2.3.1.41, 2.3.1.85, 2.3.1.86, 2.3.1.179, 2.3.1.180 | - | -
(3R)-3-Hydroxydodecanoyl-[acyl-carrier-protein]:NADP+ oxidoreductase | NADPH + H+ + 3-oxododecanoyl-acp -> NADP + D-3-Hydroxydodecanoyl-[acp] | cytosol | 1.1.1.100, 2.3.1.85, 2.3.1.86 | - | -
(3R)-3-Hydroxybutanoyl-[acyl-carrier-protein] hydro-lyase | D-3-Hydroxydodecanoyl-[acp] <-> H2O + (2E)-Dodecenoyl-[acp] | cytosol | 2.3.1.85, 2.3.1.86, 4.2.1.58, 4.2.1.60, 4.2.1.61 | - | -
Dodecanoyl-[acyl-carrier protein]:malonyl-CoA | NADH + H+ + (2E)-Dodecenoyl-[acp] -> NAD + Dodecanoyl-ACP | cytosol | 1.3.1.9, 2.3.1.86 | - | -
dodecanoyl-[acyl-carrier-protein]:malonyl-[acyl-carrier-protein] | H+ + Dodecanoyl-ACP + Malonyl-acyl-carrierprotein- -> CO2 + 3-oxotetradecanoyl-acp + ACP | cytosol | 2.3.1.41, 2.3.1.85, 2.3.1.86, 2.3.1.179, 2.3.1.180 | - | -
(3R)-3-Hydroxytetradecanoyl-[acyl-carrier-protein]:NADP+ | NADPH + H+ + 3-oxotetradecanoyl-acp -> NADP + HMA | cytosol | 1.1.1.100, 2.3.1.85, 2.3.1.86 | - | -
(3R)-3-Hydroxypalmitoyl-[acyl-carrier-protein] hydro-lyase | HMA <-> H2O + (2E)-Tetradecenoyl-[acp] | cytosol | 2.3.1.85, 2.3.1.86, 4.2.1.61 | - | -
Tetradecanoyl-[acyl-carrier protein]:malonyl-CoA | NADH + H+ + (2E)-Tetradecenoyl-[acp] -> NAD + Myristoyl-ACP | cytosol | 1.3.1.9, 2.3.1.86 | - | -
Tetradecanoyl-[acyl-carrier protein]:malonyl-[acyl-carrier-protein] | H+ + Myristoyl-ACP + Malonyl-acyl-carrierprotein- -> CO2 + 3-oxohexadecanoyl-acp + ACP | cytosol | 2.3.1.41, 2.3.1.85, 2.3.1.86, 2.3.1.179, 2.3.1.180 | - | -
(3R)-3-Hydroxypalmitoyl-[acyl-carrier-protein]:NADP+ oxidoreductase | NADPH + H+ + 3-oxohexadecanoyl-acp -> NADP + R-3-hydroxypalmitoyl-acyl-carrierprotein- | cytosol | 1.1.1.100, 2.3.1.85, 2.3.1.86 | - | -
(3R)-3-Hydroxypalmitoyl-[acyl-carrier-protein] hydro-lyase | R-3-hydroxypalmitoyl-acyl-carrierprotein- <-> H2O + (2E)-Hexadecenoyl-[acp] | cytosol | 2.3.1.85, 2.3.1.86, 4.2.1.61 | - | -
Hexadecanoyl-[acyl-carrier protein]:malonyl-CoA | NADH + H+ + (2E)-Hexadecenoyl-[acp] -> NAD + hexadecanoyl-acp | cytosol | 1.3.1.9, 2.3.1.86 | - | -
Hexadecanoyl-[acyl-carrier protein:malonyl-CoA | NADPH + H+ + (2E)-Hexadecenoyl-[acp] -> NADP + hexadecanoyl-acp | cytosol | 1.3.1.10, 2.3.1.85 | - | -
Tetradecanoyl-[acyl-carrier protein]:malonyl-CoA | NADPH + H+ + (2E)-Tetradecenoyl-[acp] -> NADP + Myristoyl-ACP | cytosol | 1.3.1.10, 2.3.1.85 | - | -
Dodecanoyl-[acyl-carrier-protein] hydrolase | H2O + Dodecanoyl-ACP -> H+ + ddca + ACP | cytosol | 3.1.2.21, 3.1.2.14 | - | -
Dodecanoyl-[acyl-carrier protein]: malonyl-CoA | NADPH + H+ + (2E)-Dodecenoyl-[acp] -> NADP + Dodecanoyl-ACP | cytosol | 1.3.1.10, 2.3.1.85 | - | -
fatty-acyl-ACP hydrolase | H2O + Decanoyl-ACP -> H+ + Decanoate + ACP | cytosol | 3.1.2.14, 3.1.2.- | - | -
Decanoyl-[acyl-carrier protein]:malonyl-CoA | NADPH + H+ + (2E)-Decenoyl-[acp] -> NADP + Decanoyl-ACP | cytosol | 1.3.1.10, 2.3.1.85 | - | -
butyryl-[acyl-carrier protein]:malonyl-[acyl-carrier-protein] | H+ + Butyryl-ACP + Malonyl-acyl-carrierprotein- -> CO2 + 3-Oxohexanoyl-[acp] + ACP | cytosol | 2.3.1.41, 2.3.1.85, 2.3.1.86, 2.3.1.179, 2.3.1.180 | - | -
(3R)-3-Hydroxyhexanoyl-[acyl-carrier-protein]:NADP+ oxidoreductase | NADPH + H+ + 3-Oxohexanoyl-[acp] -> NADP + D-3-Hydroxyhexanoyl-[acp] | cytosol | 1.1.1.100, 2.3.1.85, 2.3.1.86 | - | -
(3R)-3-Hydroxybutanoyl-[acyl-carrier-protein] hydro-lyase | D-3-Hydroxyhexanoyl-[acp] <-> H2O + (2E)-Hexenoyl-[acp] | cytosol | 2.3.1.85, 2.3.1.86, 4.2.1.58 | - | -
Hexanoyl-[acyl-carrier protein]:malonyl-CoA | NADH + H+ + (2E)-Hexenoyl-[acp] -> NAD + Hexanoyl-ACP | cytosol | 1.3.1.9, 2.3.1.86 | - | -
hexanoyl-[acyl-carrier protein]:malonyl-[acyl-carrier-protein] | H+ + Hexanoyl-ACP + Malonyl-acyl-carrierprotein- -> CO2 + 3-oxooctanoyl-acp + ACP | cytosol | 2.3.1.41, 2.3.1.85, 2.3.1.86, 2.3.1.179, 2.3.1.180 | - | -
(3R)-3-Hydroxyoctanoyl-[acyl-carrier-protein]:NADP+ oxidoreductase | NADPH + H+ + 3-oxooctanoyl-acp -> NADP + (R)-3-Hydroxyoctanoyl-[acyl-carrier protein] | cytosol | 1.1.1.100, 2.3.1.85, 2.3.1.86 | - | -
(3R)-3-Hydroxybutanoyl-[acyl-carrier-protein] hydro-lyase | (R)-3-Hydroxyoctanoyl-[acyl-carrier protein] <-> H2O + (2E)-Octenoyl-[acp] | cytosol | 2.3.1.85, 2.3.1.86, 4.2.1.58, 4.2.1.59, 4.2.1.61 | - | -
Octanoyl-[acyl-carrier protein]:malonyl-CoA | NADH + H+ + (2E)-Octenoyl-[acp] -> NAD + Octanoyl-ACP | cytosol | 1.3.1.9, 2.3.1.86 | - | -
fatty-acyl-ACP hydrolase | H2O + Octanoyl-ACP -> H+ + octanoate + ACP | cytosol | 3.1.2.14, 3.1.2.- | - | -
Octanoyl-[acyl-carrier protein]:malonyl-CoA | NADPH + H+ + (2E)-Octenoyl-[acp] -> NADP + Octanoyl-ACP | cytosol | 1.3.1.10, 2.3.1.85 | - | -
Hexanoyl-[acyl-carrier protein]:oxoacyl- and enoyl-reducing and | NADPH + H+ + (2E)-Hexenoyl-[acp] -> NADP + Hexanoyl-ACP | cytosol | 1.3.1.10, 2.3.1.85 | - | -
Acyl-[acyl-carrier-protein]:malonyl-[acyl-carrier-protein] | H+ + Malonyl-acyl-carrierprotein- + Acetyl-ACP -> CO2 + Acetoacetyl-ACP + ACP | cytosol | 2.3.1.41, 2.3.1.85, 2.3.1.86, 2.3.1.179, 2.3.1.180 | - | -
(3R)-3-Hydroxybutanoyl-[acyl-carrier protein]:NADP+ oxidoreductase | NADP + (R)-3-Hydroxybutanoyl-[acyl-carrier protein] <-> NADPH + H+ + Acetoacetyl-ACP | cytosol | 1.1.1.100, 2.3.1.85, 2.3.1.86 | - | -
Palmitate:CoA ligase (AMP-forming) | ATP + CoA + H+ + Palmitate -> PPi + AMP + Palmitoyl-CoA | cytosol | 6.2.1.3 | - | -
(3R)-3-Hydroxybutanoyl-[acyl-carrier-protein] hydro-lyase | (R)-3-Hydroxybutanoyl-[acyl-carrier protein] <-> H2O + But-2-enoyl-[acyl-carrier protein] | cytosol | 4.2.1.58 | - | -
Butyryl-[acyl-carrier protein]:malonyl-CoA | NADH + H+ + But-2-enoyl-[acyl-carrier protein] -> NAD + Butyryl-ACP | cytosol | 1.3.1.9, 2.3.1.86 | - | -
Butyryl-[acyl-carrier protein]:malonyl-CoA | NADPH + H+ + But-2-enoyl-[acyl-carrier protein] -> NADP + Butyryl-ACP | cytosol | 1.3.1.10 | - | -
Oleoyl-[acyl-carrier-protein] hydrolase | H2O + Octadecenoyl-ACP -> H+ + Oleate + ACP | cytosol | 3.1.2.14 | - | -
3oxoacyl-acp reductase (c18:0) | NADPH + H+ + 3-Oxostearoyl-[acp] -> NADP + 3-Hydroxystearoyl-[acp] | cytosol | 1.1.1.100 | - | -
3hydroxyacyl-acp dehydratase (c18:0) | H2O + (2E)-Octadecenoyl-[acp] -> 3-Hydroxystearoyl-[acp] | cytosol | 4.2.1.- | - | -
rxn07579 | NADH + H+ + (2E)-Octadecenoyl-[acp] -> NAD + Stearoyl-[acyl-carrier protein] | cytosol | 1.3.1.- | - | -
fatty-acyl-ACP hydrolase | H2O + Octadecanoyl-ACP -> H+ + ocdca + ACP | cytosol | 3.1.2.14 | - | -

Subsystem: Fatty acid biosynthesis